L-methionine biosynthesis via salvage pathway in [Bacillus] enclensis

Class: Amino-acid biosynthesis. Proteins placed by automatic annotation (unreviewed entries).

Sub-pathway: S-methyl-5-thio-alpha-D-ribose 1-phosphate from S-methyl-5'-thioadenosine (hydrolase route)
Step 1 of 2: adenosylhomocysteine nucleosidase (EC 3.2.2.9); methylthioadenosine nucleosidase (EC 3.2.2.16). Genes: mtnN (GA0061094_1248, A0A0V8HMJ0)
  S-methyl-5'-thioadenosine + H2O = 5-(methylsulfanyl)-D-ribose + adenine [RHEA:13617]
  S-adenosyl-L-homocysteine + H2O = S-(5-deoxy-D-ribos-5-yl)-L-homocysteine + adenine [RHEA:17805]
  5'-deoxyadenosine + H2O = 5-deoxy-D-ribose + adenine [RHEA:29859]
Step 2 of 2: S-methyl-5-thioribose kinase (EC 2.7.1.100). Genes: mtnK (GA0061094_1921, A0A0V8HIB1)
  5-(methylsulfanyl)-D-ribose + ATP = 5-(methylsulfanyl)-alpha-D-ribose 1-phosphate + ADP + H(+) [RHEA:22312]

Sub-pathway: L-methionine from S-methyl-5-thio-alpha-D-ribose 1-phosphate
Step 1 of 6: S-methyl-5-thioribose-1-phosphate isomerase (EC 5.3.1.23). Genes: mtnA (GA0061094_1920, A0A0V8HIJ4)
  5-(methylsulfanyl)-alpha-D-ribose 1-phosphate = 5-(methylsulfanyl)-D-ribulose 1-phosphate [RHEA:19989]
Step 2 of 6: methylthioribulose 1-phosphate dehydratase (EC 4.2.1.109). Genes: mtnB (GA0061094_1925, A0A0V8HIT5)
  5-(methylsulfanyl)-D-ribulose 1-phosphate = 5-methylsulfanyl-2,3-dioxopentyl phosphate + H2O [RHEA:15549]
Step 3 of 6: 2,3-diketo-5-methylthiopentyl-1-phosphate enolase (EC 5.3.2.5). Genes: mtnW (GA0061094_1924, A0A0V8HJF2)
  5-methylsulfanyl-2,3-dioxopentyl phosphate = 2-hydroxy-5-methylsulfanyl-3-oxopent-1-enyl phosphate [RHEA:18769]
Step 5 of 6: acireductone dioxygenase (Fe(2+)-requiring) (EC 1.13.11.54); acireductone dioxygenase (Ni(2+)-requiring) (EC 1.13.11.53). Genes: mtnD (GA0061094_1926, A0A0V8HI55)
  1,2-dihydroxy-5-(methylsulfanyl)pent-1-en-3-one + O2 = 4-methylsulfanyl-2-oxobutanoate + formate + 2 H(+) [RHEA:24504]
  1,2-dihydroxy-5-(methylsulfanyl)pent-1-en-3-one + O2 = 3-(methylsulfanyl)propanoate + CO + formate + 2 H(+) [RHEA:14161]
